DNA replication - Geomonas diazotrophica
KEGG pathway gnt03030
Organism: Geomonas diazotrophica (Prokaryotes > Bacteria > Thermodesulfobacteriota > Geomonas)
Derived from the reference map by orthology, which does not show that the pathway is active here.
Class: Genetic Information Processing > Replication and repair

A complex network of interacting proteins and enzymes is required for DNA replication. Generally, DNA replication follows a multistep enzymatic pathway. At the DNA replication fork, a DNA helicase (DnaB or MCM complex) precedes the DNA synthetic machinery and unwinds the duplex parental DNA in cooperation with the SSB or RPA. On the leading strand, replication occurs continuously in a 5 to 3 direction, whereas on the lagging strand, DNA replication occurs discontinuously by synthesis and joining of short Okazaki fragments. In prokaryotes, the leading strand replication apparatus consists of a DNA polymerase (pol III core), a sliding clamp (beta), and a clamp loader (gamma delta complex). The DNA primase (DnaG) is needed to form RNA primers. Normally, during replication of the lagging-strand DNA template, an RNA primer is removed either by an RNase H or by the 5 to 3 exonuclease activity of DNA pol I, and the DNA ligase joins the Okazaki fragments. In eukaryotes, three DNA polymerases (alpha, delta, and epsilon) have been identified. DNA primase forms a permanent complex with DNA polymerase alpha. PCNA and RFC function as a clamp and a clamp loader. FEN 1 and RNase H1 remove the RNA from the Okazaki fragments and DNA ligase I joins the DNA.

Genes:
KP003_08520: DNA polymerase III subunit epsilon [K02342; EC 2.7.7.7]
KP003_01360: DNA polymerase III subunit alpha [K02337; EC 2.7.7.7]
dnaE (KP003_04875): DNA polymerase III subunit alpha [K02337; EC 2.7.7.7]
dnaX (KP003_20525): DNA polymerase III subunit gamma/tau [K02343; EC 2.7.7.7]
holB (KP003_04250): DNA polymerase III subunit delta' [K02341; EC 2.7.7.7]
holA (KP003_02680): DNA polymerase III subunit delta [K02340; EC 2.7.7.7]
dnaN (KP003_19600): DNA polymerase III subunit beta [K02338; EC 2.7.7.7]
dnaB (KP003_06160): replicative DNA helicase [K02314; EC 5.6.2.3]
dnaG (KP003_17720): DNA primase [K02316; EC 2.7.7.101]
KP003_19125: single-stranded DNA-binding protein [K03111]
rnhA (KP003_08005): ribonuclease HI [K03469; EC 3.1.26.4]
KP003_16290: ribonuclease HII [K03470; EC 3.1.26.4]
polA (KP003_00565): DNA polymerase I [K02335; EC 2.7.7.7]
KP003_02900: hypothetical protein [K01972; EC 6.5.1.2]
ligA (KP003_12915): NAD-dependent DNA ligase LigA [K01972; EC 6.5.1.2]
